# Cell cycle organisation > mitosis and meiosis > chromosome segregation > centromere assembly and maintenance > centromere maintenance factor (GIP)

Organism: Schrenkiella parvula
Source: MapMan bin assignment (PLAZA 5.0)

Genes assigned to this bin (2):
- Sp6g08080
- Sp5g28970

Identifier: 13.3.2.2.2
Parent bin: Cell cycle organisation > mitosis and meiosis > chromosome segregation > centromere assembly and maintenance
